Drug metabolism - cytochrome P450 - Phascolarctos cinereus (koala)
KEGG pathway pcw00982
Organism: Phascolarctos cinereus (koala) (Eukaryotes > Animals > Mammals > other Metatheria)
Projected from a reference pathway through KEGG orthologs, so not all of it need apply to this organism.
Class: Metabolism > Xenobiotics biodegradation and metabolism

[Reactions]
- Morphine (BAN) => Morphine-3-glucuronide. Morphine + UDP-glucuronate <=> Morphine-3-glucuronide + UDP (R08262, EC 2.4.1.17). Catalysed by glucuronosyltransferase: 110201908, 110217405, 110198831, 110204147, 110204150, 110204146, 110204389.
- Morphine (BAN) => Morphine-6-glucuronide. Morphine + UDP-glucuronate <=> Morphine-6-glucuronide + UDP (R08263, EC 2.4.1.17). Catalysed by glucuronosyltransferase: 110201908, 110217405, 110198831, 110204147, 110204150, 110204146, 110204389.
- Codeine (USP) => Codeine-6-glucuronide. UDP-glucuronate + Codeine <=> UDP + Codeine-6-glucuronide (R08261, EC 2.4.1.17). Catalysed by glucuronosyltransferase: 110201908, 110217405, 110198831, 110204147, 110204150, 110204146, 110204389.
- Tamoxifen (INN) => Tamoxifen N-oxide. Tamoxifen + Oxygen + NADPH + H+ <=> Tamoxifen N-oxide + NADP+ + H2O (R08266, EC 1.14.13.8). Catalysed by dimethylaniline monooxygenase (N-oxide forming) / hypotaurine monooxygenase: FMO5 (110219785), 110196967, FMO2 (110196968), FMO3 (110196974), 110196976, 110196978, 110196985, 110196992, 110197003, 110197012, 110202722.
- Aldophosphamide => 4-Glutathionyl cyclophosphamide. Aldophosphamide + Glutathione <=> 4-Glutathionyl cyclophosphamide + H2O (R08280, EC 2.5.1.18). Catalysed by glutathione S-transferase: MGST3 (110202726), 110213516, 110213517, 110213530, MGST1 (110213869), 110202533, 110202534, GSTT4 (110202535), 110202536, GSTO1 (110209476), 110209480, 110213538, 110213568, 110213569, 110213584, 110218243, GSTM3 (110218250), MGST2 (110203623); prostaglandin-H2 D-isomerase / glutathione transferase: HPGDS (110223073); glutathione S-transferase kappa 1: LOC110216183 (110216183), GSTK1 (110216224), LOC110216226 (110216226); glutathione S-transferase P: GSTP1 (110195579).
- Aldophosphamide => Alcophosphamide. Aldophosphamide + NADH + H+ <=> Alcophosphamide + NAD+ (R08281, EC 1.1.1.1). Catalysed by S-(hydroxymethyl)glutathione dehydrogenase / alcohol dehydrogenase: ADH5 (110223057); alcohol dehydrogenase 1/7: 110209668, 110204324, 110209846, 110204264, 110203899.
- Aldophosphamide => Carboxyphosphamide. Aldophosphamide + NAD+ + H2O <=> Carboxyphosphamide + NADH + H+ (R08282, EC 1.2.1.5). Catalysed by aldehyde dehydrogenase (NAD(P)+): 110195544, 110222150, 110222151, ALDH3B1 (110195345).
- Aldophosphamide => Carboxyphosphamide. Aldophosphamide + NADP+ + H2O <=> Carboxyphosphamide + NADPH + H+ (R08283, EC 1.2.1.5). Catalysed by aldehyde dehydrogenase (NAD(P)+): 110195544, 110222150, 110222151, ALDH3B1.
- Lidocaine (JP19/USP/INN) => Monoethylglycinexylidide. Lidocaine <=> Monoethylglycinexylidide (R08293, EC 1.14.14.1). Catalysed by cytochrome P450 family 1 subfamily A2: 110213926.
- Lidocaine (JP19/USP/INN) => 3-Hydroxylidocaine. Lidocaine + NADPH + Oxygen + H+ <=> 3-Hydroxylidocaine + NADP+ + H2O (R08294, EC 1.14.14.1). Catalysed by cytochrome P450 family 1 subfamily A2: 110213926.
- Felbamate (USPINN) => p-Hydroxyfelbamate. Felbamate + NADPH + H+ + Oxygen <=> p-Hydroxyfelbamate + NADP+ + H2O (R08303, EC 1.14.14.-). Catalysed by cytochrome P450 family 2 subfamily E1: CYP2E1 (110214053).
- Felbamate (USPINN) => 2-Hydroxyfelbamate. Felbamate + NADPH + H+ + Oxygen <=> 2-Hydroxyfelbamate + NADP+ + H2O (R08304, EC 1.14.14.-). Catalysed by cytochrome P450 family 2 subfamily E1: CYP2E1.
- 2-Phenyl-1,3-propanediol monocarbamate => 3-Carbamoyl-2-phenylpropionaldehyde. 2-Phenyl-1,3-propanediol monocarbamate + NAD+ <=> 3-Carbamoyl-2-phenylpropionaldehyde + NADH + H+ (R08306, EC 1.1.1.1). Catalysed by S-(hydroxymethyl)glutathione dehydrogenase / alcohol dehydrogenase: ADH5; alcohol dehydrogenase 1/7: 110209668, 110204324, 110209846, 110204264, 110203899.
- 3-Carbamoyl-2-phenylpropionaldehyde => 3-Carbamoyl-2-phenylpropionic acid. 3-Carbamoyl-2-phenylpropionaldehyde + NAD+ + H2O <=> 3-Carbamoyl-2-phenylpropionic acid + NADH + H+ (R08307, EC 1.2.1.5). Catalysed by aldehyde dehydrogenase (NAD(P)+): 110195544, 110222150, 110222151, ALDH3B1.
- 4-Hydroxy-5-phenyltetrahydro-1,3-oxazin-2-one => 5-Phenyl-1,3-oxazinane-2,4-dione. 4-Hydroxy-5-phenyltetrahydro-1,3-oxazin-2-one + NAD+ <=> 5-Phenyl-1,3-oxazinane-2,4-dione + NADH + H+ (R08310, EC 1.1.1.1). Catalysed by S-(hydroxymethyl)glutathione dehydrogenase / alcohol dehydrogenase: ADH5; alcohol dehydrogenase 1/7: 110209668, 110204324, 110209846, 110204264, 110203899.
- Didemethylcitalopram => Citalopram aldehyde. Didemethylcitalopram + H2O + Oxygen <=> Citalopram aldehyde + Ammonia + Hydrogen peroxide (R08348, EC 1.4.3.4). Catalysed by monoamine oxidase: MAOA (110214802), 110214856.
- Citalopram aldehyde => Citalopram propionic acid. Citalopram aldehyde + H2O + Oxygen <=> Citalopram propionic acid + Hydrogen peroxide (R08349, EC 1.2.3.1). Catalysed by aldehyde oxidase: LOC110207269 (110207269), AOX1 (110207271), LOC110197327 (110197327).
- Demethylcitalopram => Citalopram aldehyde. Demethylcitalopram + Oxygen + H2O <=> Citalopram aldehyde + Methylamine + Hydrogen peroxide (R08347, EC 1.4.3.4). Catalysed by monoamine oxidase: MAOA, 110214856.
- Citalopram (USP/INN) => Citalopram aldehyde. Citalopram + Oxygen + H2O <=> Citalopram aldehyde + Dimethylamine + Hydrogen peroxide (R08346, EC 1.4.3.4). Catalysed by monoamine oxidase: MAOA, 110214856.

[Compounds on the reference map, across all species]
Acrolein; Morphine; Hydroxytamoxifen; Codeine; Chloroacetaldehyde; Carbamazepine; Ifosfamide; Lidocaine; Tamoxifen; Methadone; Valproic acid; Oxcarbazepine; 10-Hydroxycarbazepine; Dihydroxycarbazepine; Carbamazepine-10,11-epoxide; Felbamate; Citalopram; 4-Hydroxycyclophosphamide; 4-Ketocyclophosphamide; Aldophosphamide; Carboxyphosphamide; Phosphoramide mustard; Cyclophosphamide; Levomethadyl acetate; 2,6-Dimethylaniline; 4-Glutathionyl cyclophosphamide; Normorphine; alpha-Hydroxytamoxifen; Tamoxifen N-oxide; N-Desmethyltamoxifen; Endoxifen; N,N-Didesmethyltamoxifen; alpha-Hydroxy-N-desmethyltamoxifen; Dechloroethylcyclophosphamide; Alcophosphamide; Nornitrogen mustard; 4-Hydroxyifosfamide; 4-Ketoifosfamide; 2-Dechloroethylifosfamide; Aldoifosfamide; Carboxyifosfamide; Alcoifosfamide; Isophosphoramide mustard; 3-Hydroxylidocaine; Monoethylglycinexylidide; Glycinexylidide; 4-Hydroxy-2,6-dimethylaniline; 2-Amino-3-methylbenzoate; 3-Hydroxymonoethylglycinexylidide; Norcodeine; Codeine-6-glucuronide; Morphine-6-glucuronide; 2-Hydroxyfelbamate; p-Hydroxyfelbamate; 2-Phenyl-1,3-propanediol monocarbamate; 3-Carbamoyl-2-phenylpropionaldehyde; 3-Carbamoyl-2-phenylpropionic acid; Atropaldehyde; 4-Hydroxy-5-phenyltetrahydro-1,3-oxazin-2-one; 5-Phenyl-1,3-oxazinane-2,4-dione; 2-Hydroxycarbamazepine; 3-Hydroxycarbamazepine; 2,3-Dihydroxycarbamazepine; 2-Hydroxyiminostilbene; 2H-Dibenz[b,f]azepin-2-one; Carbamazepine-o-quinone; Citalopram N-oxide; Demethylcitalopram; Didemethylcitalopram; Citalopram propionic acid; Citalopram aldehyde; Morphine-3-glucuronide; 2-n-Propyl-4-pentenoic acid; 4-Hydroxyvalproic acid; 5-Hydroxyvalproic acid; 3-Hydroxyvalproic acid; 3-Oxovalproic acid; 2-n-Propyl-2-pentenoic acid; 2-n-Propyl-3-pentenoic acid; 2-n-Propyl-4-oxopentanoic acid; 2-Propyl-2,4-pentadienoic acid; 2-Propylsuccinic acid; 2-Propylglutaric acid; 2-Ethylidene-1,5-dimethyl-3,3-diphenylpyrrolidine; 2-Ethyl-5-methyl-3,3-diphenyl-1-pyrroline; L-alpha-Acetyl-N-normethadol; L-alpha-Acetyl-N,N-dinormethadol
